Organism: Cucumis sativus L.
Source: MapMan bin assignment (PLAZA 5.0)

Genes assigned to this bin (1):
- CsaV3_2G033030

MapMan bin: Cell cycle organisation > mitosis and meiosis > meiotic recombination > meiotic crossover > FANCM-MHF DNA remodeling complex > DNA translocase component FANCM
Identifier: 13.3.5.5.4.1
Parent bin: Cell cycle organisation > mitosis and meiosis > meiotic recombination > meiotic crossover > FANCM-MHF DNA remodeling complex
